LPS core biosynthesis in Chryseobacterium nematophagum

Class: Bacterial outer membrane biogenesis. Proteins placed by automatic annotation (unreviewed entries).

Member: lipid IVA 3-deoxy-D-manno-octulosonic acid transferase (EC 2.4.99.12). Genes: D1632_17645 (A0A3M7L992)
  lipid IVA (E. coli) + CMP-3-deoxy-beta-D-manno-octulosonate = alpha-Kdo-(2->6)-lipid IVA (E. coli) + CMP + H(+) [RHEA:28066]
